Organism: Dyadobacter psychrophilus. Proteins placed by automatic annotation (unreviewed entries).

Other members. Genes: SAMN05660293_03830 (A0A1T5G9I2)

Pathway: nitrate reduction (assimilation) (nitrogen metabolism) in Dyadobacter psychrophilus.
